One subsystem of Path2Models BMID000000141986, a genome-scale metabolic model of Entamoeba histolytica HM-1:IMSS: 1 reaction and 1 gene.
The model assigns no subsystems; reactions are grouped by the KEGG pathway of their KEGG reaction, so a group may be only a fragment of its pathway. Arrows are two-way because the pipeline did not curate directions.

1. delta2-isopentenyl-diphosphate:tRNA isopentenyltransferase, EC 2.5.1.75, 2.5.1.8
   Dimethylallyl diphosphate + polynucleotide <-> diphosphate(3-) + tRNA containing 6-isopentenyladenosine  (intracellular)
   Genes: EHI_155640

Subsystem: Zeatin biosynthesis